# Cellular respiration > oxidative phosphorylation > cytochrome c oxidase complex > core components > component COX5c

Organism: Zea mays
Source: MapMan bin assignment (PLAZA 5.0)

Genes assigned to this bin (1):
- LOC100193578 (uncharacterized LOC100193578)

Identifier: 2.4.5.1.5
Parent bin: Cellular respiration > oxidative phosphorylation > cytochrome c oxidase complex > core components
